Organism: Cuscuta australis. Proteins placed by automatic annotation (unreviewed entries).

Sub-pathway: CoA from (R)-pantothenate
Step 1 of 5: pantothenate kinase (EC 2.7.1.33). Genes: DM860_017754 (A0A328D651)
  (R)-pantothenate + ATP = (R)-4'-phosphopantothenate + ADP + H(+) [RHEA:16373]
  (R)-4'-phosphopantothenate + H2O = (R)-pantothenate + phosphate [RHEA:68332]
  (R)-4'-phosphopantetheine + H2O = (R)-pantetheine + phosphate [RHEA:68328]
  (R)-4'-phosphopantetheine sulfonate + H2O = (R)-pantetheine sulfonate + phosphate [RHEA:68336]

Pathway: coenzyme A biosynthesis (cofactor biosynthesis) in Cuscuta australis.
